EMBL GEMs Actinoalloteichus cyanogriseus NRRL B 2194: Polyprenyl Metabolism
Organism: Actinoalloteichus cyanogriseus NRRL B 2194
5 reactions and 2 genes.
The model file names no subsystems; reactions are grouped by the subsystem or pathway that their identifiers have in BiGG, VMH, KEGG or MetaCyc, so a group may be only a fragment of its pathway.

1. DCPDPS
   Farnesyl diphosphate + 7 Isopentenyl diphosphate → 7 Diphosphate + (E,E,E,E,E,E,E,Z,Z) Decaprenyl diphosphate  (cytosol)

2. UDPDPS2
   Isopentenyl diphosphate + (E,E,E,E,E,E,E,Z,Z) Decaprenyl diphosphate → Diphosphate + Undecaprenyl diphosphate  (cytosol)
   Genes: WP_026419842.1

3. Decaprenyl synthase (DPPS), EC 2.5.1.91
   Farnesyl diphosphate + 7 Isopentenyl diphosphate → 7 Diphosphate + All trans Decaprenyl diphosphate  (cytosol)

4. Undecaprenyl-diphosphate synthase (UDPDPS)
   Isopentenyl diphosphate + All trans Decaprenyl diphosphate → Diphosphate + Undecaprenyl diphosphate  (cytosol)
   Genes: WP_026419842.1

5. 2C-methyl-D-erythritol 2,4 cyclodiphosphate dehydratase (MECDPDH)
   2-C-methyl-D-erythritol 2,4-cyclodiphosphate + H+ → 1-hydroxy-2-methyl-2-(E)-butenyl 4-diphosphate + H2O  (cytosol)
   Genes: WP_026419932.1